Hexose metabolism in Fannyhessea vaginae DSM 15829

Class: Carbohydrate metabolism. Proteins placed by automatic annotation (unreviewed entries).

Member: aldose 1-epimerase (EC 5.1.3.3). Genes: HMPREF0091_10378 (F1T3Y7)
  alpha-D-glucose = beta-D-glucose [RHEA:10264]
